Organism: Capsicum annuum
Source: MapMan bin assignment (PLAZA 5.0)

Genes assigned to this bin (1):
- CAN.G481.17

MapMan bin: Carbohydrate metabolism > starch metabolism > biosynthesis > starch synthase activities > starch synthase (SSI)
Identifier: 3.2.2.4.1
Parent bin: Carbohydrate metabolism > starch metabolism > biosynthesis > starch synthase activities
